Organism: Setaria italica
Source: MapMan bin assignment (PLAZA 5.0)

Genes assigned to this bin (1):
- Seita.5G042900

MapMan bin: Cellular respiration > tricarboxylic acid cycle > isocitrate dehydrogenase heterodimer > catalytic component
Identifier: 2.3.3.1
Parent bin: Cellular respiration > tricarboxylic acid cycle > isocitrate dehydrogenase heterodimer
